# Pinene, camphor and geraniol degradation - Pandoraea apista
KEGG pathway papi00907
Organism: Pandoraea apista (Prokaryotes > Bacteria > Betaproteobacteria > Pandoraea)
The steps and any description are KEGG's general ones. This genome's genes are matched to them by orthology.
Class: Metabolism > Metabolism of terpenoids and polyketides

Reactions
3-Hydroxy-3-(4-methylpent-3-en-1-yl)glutaryl-CoA => 7-Methyl-3-oxo-6-octenoyl-CoA. 3-Hydroxy-3-(4-methylpent-3-en-1-yl)glutaryl-CoA <=> 7-Methyl-3-oxo-6-octenoyl-CoA + Acetate (R08090, EC 4.1.3.4). Catalysed by hydroxymethylglutaryl-CoA lyase: SG18_10810.
7-Methyl-3-oxo-6-octenoyl-CoA => 5-Methylhex-4-enoyl-CoA. 7-Methyl-3-oxo-6-octenoyl-CoA + CoA <=> 5-Methylhex-4-enoyl-CoA + Acetyl-CoA (R08091, EC 2.3.1.16). Catalysed by acetyl-CoA acyltransferase: SG18_12975.
(2E)-5-Methylhexa-2,4-dienoyl-CoA => 3-Hydroxy-5-methylhex-4-enoyl-CoA. (2E)-5-Methylhexa-2,4-dienoyl-CoA + H2O <=> 3-Hydroxy-5-methylhex-4-enoyl-CoA (R08093, EC 4.2.1.17). Catalysed by enoyl-CoA hydratase: SG18_06190.
5-Methyl-3-oxo-4-hexenoyl-CoA => 3-Methylcrotonyl-CoA. 5-Methyl-3-oxo-4-hexenoyl-CoA + CoA <=> 3-Methylcrotonyl-CoA + Acetyl-CoA (R08095, EC 2.3.1.16). Catalysed by acetyl-CoA acyltransferase: SG18_12975.
cis-2-Methyl-5-isopropylhexa-2,5-dienoyl-CoA => 3-Hydroxy-2,6-dimethyl-5-methylene-heptanoyl-CoA. cis-2-Methyl-5-isopropylhexa-2,5-dienoyl-CoA + H2O <=> 3-Hydroxy-2,6-dimethyl-5-methylene-heptanoyl-CoA (R06411, EC 4.2.1.17). Catalysed by enoyl-CoA hydratase: SG18_06190.
trans-2-Methyl-5-isopropylhexa-2,5-dienoyl-CoA => 3-Hydroxy-2,6-dimethyl-5-methylene-heptanoyl-CoA. trans-2-Methyl-5-isopropylhexa-2,5-dienoyl-CoA + H2O <=> 3-Hydroxy-2,6-dimethyl-5-methylene-heptanoyl-CoA (R06412, EC 4.2.1.17). Catalysed by enoyl-CoA hydratase: SG18_06190.
